A KEGG organism pathway
Organism: Burkholderia savannae (Prokaryotes > Bacteria > Betaproteobacteria > Burkholderia)
The steps and any description are KEGG's general ones. This genome's genes are matched to them by orthology.

Reaction sequence 1:
Step 1: D-Fructose 6-phosphate => D-Glucosamine 6-phosphate. L-Glutamine + D-Fructose 6-phosphate <=> L-Glutamate + D-Glucosamine 6-phosphate (R00768, EC 2.6.1.16). Catalysed by glutamine---fructose-6-phosphate transaminase (isomerizing): WS86_16380, WS86_17515, WS86_29240.
Step 2: D-Glucosamine 6-phosphate <=> alpha-D-Glucosamine 1-phosphate. alpha-D-Glucosamine 1-phosphate <=> D-Glucosamine 6-phosphate (R02060, EC 5.4.2.10). Catalysed by phosphoglucosamine mutase: glmM (WS86_11890).
Step 3: alpha-D-Glucosamine 1-phosphate => N-Acetyl-alpha-D-glucosamine 1-phosphate. Acetyl-CoA + alpha-D-Glucosamine 1-phosphate <=> CoA + N-Acetyl-alpha-D-glucosamine 1-phosphate (R05332, EC 2.3.1.157). Catalysed by bifunctional UDP-N-acetylglucosamine pyrophosphorylase / glucosamine-1-phosphate N-acetyltransferase: WS86_17510.
Step 4: N-Acetyl-alpha-D-glucosamine 1-phosphate => UDP-N-acetyl-alpha-D-glucosamine. UTP + N-Acetyl-alpha-D-glucosamine 1-phosphate <=> Diphosphate + UDP-N-acetyl-alpha-D-glucosamine (R00416, EC 2.7.7.23). Catalysed by bifunctional UDP-N-acetylglucosamine pyrophosphorylase / glucosamine-1-phosphate N-acetyltransferase: WS86_17510.
Step 5: UDP-N-acetyl-alpha-D-glucosamine => UDP-N-acetyl-3-(1-carboxyvinyl)-D-glucosamine. Phosphoenolpyruvate + UDP-N-acetyl-alpha-D-glucosamine <=> UDP-N-acetyl-3-(1-carboxyvinyl)-D-glucosamine + Orthophosphate (R00660, EC 2.5.1.7). Catalysed by UDP-N-acetylglucosamine 1-carboxyvinyltransferase: WS86_23645, WS86_02465.
Step 6: UDP-N-acetyl-3-(1-carboxyvinyl)-D-glucosamine => UDP-N-acetylmuramate. UDP-N-acetylmuramate + NAD+ <=> UDP-N-acetyl-3-(1-carboxyvinyl)-D-glucosamine + NADH + H+ (R03191, EC 1.3.1.98). Catalysed by UDP-N-acetylmuramate dehydrogenase: WS86_14620. Alternatively: UDP-N-acetylmuramate + NADP+ <=> UDP-N-acetyl-3-(1-carboxyvinyl)-D-glucosamine + NADPH + H+ (R03192, EC 1.3.1.98). Catalysed by UDP-N-acetylmuramate dehydrogenase: WS86_14620.

Reaction sequence 2:
Step 1: 1,6-Anhydro-N-acetyl-beta-muramate => N-Acetylmuramic acid 6-phosphate. ATP + 1,6-Anhydro-N-acetyl-beta-muramate + H2O <=> ADP + N-Acetylmuramic acid 6-phosphate (R12755, EC 2.7.1.170). Catalysed by anhydro-N-acetylmuramic acid kinase: WS86_03695.
Step 2: N-Acetylmuramic acid 6-phosphate => N-Acetylmuramate. N-Acetylmuramic acid 6-phosphate + H2O <=> N-Acetylmuramate + Orthophosphate (R11785, EC 3.1.3.105). Catalysed by N-acetyl-D-muramate 6-phosphate phosphatase: WS86_05725.
Step 3: N-Acetylmuramate => N-Acetylmuramic acid alpha-1-phosphate. N-Acetylmuramate + ATP <=> N-Acetylmuramic acid alpha-1-phosphate + ADP (R11024, EC 2.7.1.221). Catalysed by N-acetylmuramate 1-kinase: WS86_15710.
Step 4: N-Acetylmuramic acid alpha-1-phosphate => UDP-N-acetylmuramate. N-Acetylmuramic acid alpha-1-phosphate + UTP <=> UDP-N-acetylmuramate + Diphosphate (R11025, EC 2.7.7.99). Catalysed by N-acetyl-alpha-D-muramate 1-phosphate uridylyltransferase: WS86_15715.

Reaction sequence 3:
Step 1: alpha-D-Glucose => alpha-D-Glucose 6-phosphate. ATP + alpha-D-Glucose <=> ADP + alpha-D-Glucose 6-phosphate (R01786, EC 2.7.1.2). Catalysed by glucokinase: WS86_05215.
Step 2: alpha-D-Glucose 6-phosphate <=> D-Glucose 1-phosphate. D-Glucose 1-phosphate <=> alpha-D-Glucose 6-phosphate (R00959, EC 5.4.2.2). Catalysed by phosphomannomutase / phosphoglucomutase: WS86_04935.
Step 3: D-Glucose 1-phosphate <=> UDP-glucose. UTP + D-Glucose 1-phosphate <=> Diphosphate + UDP-glucose (R00289, EC 2.7.7.9). Catalysed by UTP--glucose-1-phosphate uridylyltransferase: WS86_10875, WS86_27310, WS86_04380.

Reaction sequence 4:
Step 1: D-Fructose 6-phosphate <=> D-Mannose 6-phosphate. D-Mannose 6-phosphate <=> D-Fructose 6-phosphate (R00772, EC 5.3.1.8). Catalysed by mannose-1-phosphate guanylyltransferase / mannose-6-phosphate isomerase: WS86_15965, WS86_28290, WS86_04185.
Step 2: D-Mannose 6-phosphate <=> D-Mannose 1-phosphate (R01818, EC 5.4.2.8). Catalysed by phosphomannomutase / phosphoglucomutase: WS86_04935.
Step 3: D-Mannose 1-phosphate <=> GDP-mannose. GTP + D-Mannose 1-phosphate <=> Diphosphate + GDP-mannose (R00885, EC 2.7.7.13). Catalysed by mannose-1-phosphate guanylyltransferase / mannose-6-phosphate isomerase: WS86_15965, WS86_28290, WS86_04185.

Further reactions:
  UDP-glucose => UDP-glucuronate. UDP-glucose + H2O + 2 NAD+ <=> UDP-glucuronate + 2 NADH + 2 H+ (R00286, EC 1.1.1.22). Catalysed by UDPglucose 6-dehydrogenase: WS86_28280, WS86_05790.
  UDP-glucose <=> UDP-alpha-D-galactose (R00291, EC 5.1.3.2). Catalysed by UDP-glucose 4-epimerase: WS86_04915.
  UDP-N-acetyl-alpha-D-glucosamine <=> UDP-N-acetyl-D-mannosamine (R00420, EC 5.1.3.14). Catalysed by UDP-N-acetylglucosamine 2-epimerase (non-hydrolysing): WS86_29280.
  Chitin => N-Acetyl-D-glucosamine. Chitin + H2O <=> N-Acetyl-D-glucosamine + Chitin (R01206, EC 3.2.1.14). Catalysed by chitinase: WS86_09670.
  N-Acetyl-D-glucosamine 6-phosphate => D-Glucosamine 6-phosphate. N-Acetyl-D-glucosamine 6-phosphate + H2O <=> D-Glucosamine 6-phosphate + Acetate (R02059, EC 3.5.1.25). Catalysed by N-acetylglucosamine-6-phosphate deacetylase: WS86_16385.
  N-Acetyl-D-glucosamine => N-Acetyl-D-glucosamine 6-phosphate. Protein N(pi)-phospho-L-histidine + N-Acetyl-D-glucosamine <=> Protein histidine + N-Acetyl-D-glucosamine 6-phosphate (R05199, EC 2.7.1.193). Catalysed by N-acetylglucosamine PTS system EIICBA or EIICB component: WS86_16370.
  N-Acetyl-D-glucosamine => N-Acetyl-alpha-D-glucosamine 1-phosphate. N-Acetyl-D-glucosamine + ATP <=> N-Acetyl-alpha-D-glucosamine 1-phosphate + ADP (R08968, EC 2.7.1.162, 2.7.1.-). Catalysed by N-acetylmuramate 1-kinase: WS86_15710.
  D-Glucosamine => D-Glucosamine 6-phosphate. ATP + D-Glucosamine <=> ADP + D-Glucosamine 6-phosphate (R01961, EC 2.7.1.8). Catalysed by glucosamine kinase: WS86_01405.
  Chitin => Chitobiose. Chitin + H2O <=> Chitobiose + Chitin (R02334, EC 3.2.1.14). Catalysed by chitinase: WS86_09670.
  Chitobiose => N-Acetyl-D-glucosamine. Chitobiose + H2O <=> 2 N-Acetyl-D-glucosamine (R00022, EC 3.2.1.52). Catalysed by beta-N-acetylhexosaminidase: WS86_11050, WS86_06265; hexosaminidase: WS86_16365.
  alpha-D-Glucose 6-phosphate <=> beta-D-Fructose 6-phosphate (R02740, EC 5.3.1.9). Catalysed by glucose-6-phosphate isomerase: WS86_08215.
  alpha-D-Glucose 6-phosphate <=> D-Fructose 6-phosphate (R13199, EC 5.3.1.9). Catalysed by glucose-6-phosphate isomerase: WS86_08215.
  D-Mannose => D-Mannose 6-phosphate. Protein N(pi)-phospho-L-histidine + D-Mannose <=> Protein histidine + D-Mannose 6-phosphate (R02630, EC 2.7.1.191). Catalysed by mannose PTS system EIIA component: WS86_16685.
  D-Fructose => D-Fructose 6-phosphate. ATP + D-Fructose <=> ADP + D-Fructose 6-phosphate (R00760, EC 2.7.1.4). Catalysed by fructokinase: WS86_14840, WS86_17470.

Other genes on the map:
  WS86_08535: UDP-4-amino-4-deoxy-L-arabinose-oxoglutarate aminotransferase [K10012; EC 2.4.2.53]
  WS86_08520: chitin deacetylase [K13014; EC 3.5.1.-]
  WS86_27340: GDP-mannose 4,6 dehydratase [K01711; EC 4.2.1.47]
  WS86_04205: GDP-mannose 4,6 dehydratase [K01711; EC 4.2.1.47]
  WS86_27345: epimerase [K22252; EC 1.1.1.135]
  WS86_04210: GDP-mannose 4,6 dehydratase [K22252; EC 1.1.1.135]
  WS86_14300: CDP-6-deoxy-delta-3,4-glucoseen reductase [K00523; EC 1.17.1.1]

Name of this pathway: Amino sugar and nucleotide sugar metabolism - Burkholderia savannae
KEGG pathway bsav00520
Class: Metabolism > Glycan biosynthesis and metabolism

Modules complete in this genome:
  UDP-Glc biosynthesis, Glc => UDP-Glc (M00549)
  UDP-GlcNAc biosynthesis, prokaryotes, Fru-6P => UDP-GlcNAc (M00909)
  UDP-MurNAc biosynthesis, Fru-6P => UDP-MurNAc (M00995)
  UDP-MurNAc biosynthesis, anhMurNAc => UDP-MurNAc (M00996)
  GDP-Man biosynthesis, Fru-6P => GDP-Man (M01000)
